# Vesicle trafficking > post-Golgi trafficking > coat protein recruiting > ARF-GTPase guanyl-nucleotide exchange

Organism: Cardamine hirsuta
Source: MapMan bin assignment (PLAZA 5.0)

Vesicle trafficking > post-Golgi trafficking > coat protein recruiting > ARF-GTPase guanyl-nucleotide exchange > ARF-GEF factor (GBF) (3):
- CARHR014350
- CARHR262830
- CARHR064710

Vesicle trafficking > post-Golgi trafficking > coat protein recruiting > ARF-GTPase guanyl-nucleotide exchange > ARF-GEF factor (BIG) (5):
- CARHR153370
- CARHR171250
- CARHR000390
- CARHR293970
- CARHR243700

Identifier: 22.3.2.2
Parent bin: Vesicle trafficking > post-Golgi trafficking > coat protein recruiting
Child terms with annotated genes: Vesicle trafficking > post-Golgi trafficking > coat protein recruiting > ARF-GTPase guanyl-nucleotide exchange > ARF-GEF factor (GBF) (3); Vesicle trafficking > post-Golgi trafficking > coat protein recruiting > ARF-GTPase guanyl-nucleotide exchange > ARF-GEF factor (BIG) (5)
